A KEGG organism pathway
Organism: Cervus canadensis (wapiti) (Eukaryotes > Animals > Mammals > Artiodactyla)
Derived from the reference map by orthology, which does not show that the pathway is active here.

Reaction sequence 1
1. [Protein]-L-serine => (Xyl)1 (Ser)1. UDP-D-xylose + [Protein]-L-serine <=> UDP + G00154 (R05925, EC 2.4.2.26). Catalysed by protein xylosyltransferase: XYLT1 (122432802), XYLT2 (122443294).
2. (Xyl)1 (Ser)1 => (Gal)1 (Xyl)1 (Ser)1. UDP-D-galactose + G00154 <=> UDP + G00155 (R05926, EC 2.4.1.133). Catalysed by xylosylprotein 4-beta-galactosyltransferase: B4GALT7 (122440023).
3. (Gal)1 (Xyl)1 (Ser)1 => (Gal)2 (Xyl)1 (Ser)1. UDP-D-galactose + G00155 <=> UDP + G00156 (R05927, EC 2.4.1.134). Catalysed by galactosylxylosylprotein 3-beta-galactosyltransferase: B3GALT6 (122452078).
4. (Gal)2 (Xyl)1 (Ser)1 => (Gal)2 (GlcA)1 (Xyl)1 (Ser)1. UDP-D-glucuronate + G00156 <=> UDP + G00157 (R05928, EC 2.4.1.135). Catalysed by galactosylgalactosylxylosylprotein 3-beta-glucuronosyltransferase 3: B3GAT3 (122430606).

Reaction sequence 2
1. (Gal)2 (GlcA)1 (Xyl)1 (Ser)1 => (Gal)2 (GalNAc)1 (GlcA)1 (Xyl)1 (Ser)1. UDP-N-acetyl-D-galactosamine + G00157 <=> UDP + G00158 (R05929, EC 2.4.1.174). Catalysed by chondroitin sulfate N-acetylgalactosaminyltransferase 1/2: CSGALNACT2 (122446561), CSGALNACT1 (122432632).
2. (Gal)2 (GalNAc)1 (GlcA)1 (Xyl)1 (Ser)1 => (Gal)2 (GalNAc)1 (GlcA)2 (Xyl)1 (Ser)1. UDP-D-glucuronate + G00158 <=> UDP + G00159 (R05931, EC 2.4.1.226). Catalysed by chondroitin polymerizing factor: CHPF (122426088); chondroitin polymerizing factor 2: CHPF2 (122438880); chondroitin sulfate synthase: CHSY3 (122440128), CHSY1 (122454808).
3. (Gal)2 (GalNAc)1 (GlcA)2 (Xyl)1 (Ser)1 => (Gal)2 (GalNAc)2 (GlcA)2 (Xyl)1 (Ser)1. UDP-N-acetyl-D-galactosamine + G00159 <=> UDP + G00160 (R05932, EC 2.4.1.175). Catalysed by chondroitin polymerizing factor: CHPF; chondroitin sulfate synthase: CHSY3, CHSY1.

Further reactions
* Chondroitin <=> Dermatan (R04104, EC 5.1.3.19). Catalysed by chondroitin-glucuronate 5-epimerase: DSE (122422600), 122438259.

Other genes on the map
* CHST11 (122423685): carbohydrate sulfotransferase 11 isoform X1 [K01017; EC 2.8.2.5]
* CHST12 (122433297): carbohydrate sulfotransferase 12 [K04742; EC 2.8.2.5]
* CHST13 (122424690): carbohydrate sulfotransferase 13 [K07779; EC 2.8.2.5]
* CHST3 (122446433): carbohydrate sulfotransferase 3 [K01020; EC 2.8.2.17]
* CHST7 (122434518): carbohydrate sulfotransferase 7 [K04743; EC 2.8.2.17]
* CHST15 (122445840): carbohydrate sulfotransferase 15 [K08106; EC 2.8.2.33]
* UST (122434099): uronyl 2-sulfotransferase [K03193; EC 2.8.2.-]
* CHST14 (122443392): carbohydrate sulfotransferase 14 [K08105; EC 2.8.2.35]

Name of this pathway: Glycosaminoglycan biosynthesis - chondroitin sulfate / dermatan sulfate - Cervus canadensis (wapiti)
KEGG pathway ccad00532
Class: Metabolism > Glycan biosynthesis and metabolism

Modules complete in this genome
* Glycosaminoglycan biosynthesis, linkage tetrasaccharide (M00057)
* Glycosaminoglycan biosynthesis, chondroitin sulfate backbone (M00058)
